AGORA2 Borkfalkia ceftriaxoniphila HDS1380: Reactions with no subsystem
Organism: Borkfalkia ceftriaxoniphila HDS1380
2 reactions and 5 genes.

1. ATP synthase (four protons for one ATP) (ATPS4), EC 3.6.3.14
   ADP [cytosol] + 4 H+ [extracellular space] + phosphate [cytosol] → ATP [cytosol] + H2O [cytosol] + 3 H+ [cytosol]
   Genes: Candidatus_Borkfalki_ceftriaxoniphila_HDS1380.RAST.CDS.2080 and Candidatus_Borkfalki_ceftriaxoniphila_HDS1380.RAST.CDS.2079 and unknown genes and Candidatus_Borkfalki_ceftriaxoniphila_HDS1380.RAST.CDS.2076 and Candidatus_Borkfalki_ceftriaxoniphila_HDS1380.RAST.CDS.2077 and unknown genes and Candidatus_Borkfalki_ceftriaxoniphila_HDS1380.RAST.CDS.2078
   MetaNetX MNXR81785

2. bio1
   0.0079397 10-Formyltetrahydrofolate + 0.0079397 2-Demethylmenaquinone 8 + 0.0079397 5-Methyltetrahydrofolate + 0.0079397 acyl carrier protein + 0.0018061 Peptidoglycan polymer (n subunits) + 0.0079397 Adenosylcobalamin + 0.0018061 Anteisoheptadecanoyllipoteichoic acid (n=24), linked, unsubstituted + 0.0018061 Anteisoheptadecanoyllipoteichoic acid (n=24), linked, N-acetyl-D-glucosamine + 0.0018061 Anteisoheptadecanoyllipoteichoic acid (n=24), linked, D-alanine substituted + 0.0018061 Anteisoheptadecanoyllipoteichoic acid (n=24), linked, glucose substituted + 0.26756 L-alanine + 0.0079397 S-Adenosyl-L-methionine + 0.1934 L-arginine + 0.14833 L-asparagine + 0.14833 L-aspartate + 41.2914 ATP + 0.0079397 calcium(2+) + 0.0079397 Chloride + 0.0085871 cardiolipin (tetraoctadecanoyl, n-C18:0) + 0.0085871 cardiolipin (14-methyl-hexadecanoyl, anteiso-C17) + 0.0085871 cardiolipin (15-methyl-hexadecanoyl, iso-C17) + 0.0079397 CoA + 0.0079397 Co2+ + 0.026124 CTP + 0.0079397 Cu2+ + 0.056954 L-cysteine + 0.012989 dATP + 0.013884 dCTP + 0.013884 dGTP + DNA replication + 0.012989 dTTP + 0.0079397 FAD + 0.0079397 Fe2+ + 0.0079397 Fe3+ + 0.261 L-glutamine + 0.261 L-glutamate + 0.40933 Glycine + 0.0018061 glycerol teichoic acid (n=45), linked, unsubstituted + 0.0018061 glycerol teichoic acid (n=45), linked, D-ala substituted + 0.0018061 glycerol teichoic acid (n=45), linked, glucose substituted + 0.0079397 Reduced glutathione + 0.042403 GTP + 41.257 H+ + 0.081948 L-histidine + 0.0018061 Isoheptadecanoyllipoteichoic acid (n=24), linked, unsubstituted + 0.0018061 Isoheptadecanoyllipoteichoic acid (n=24), linked, N-acetyl-D-glucosamine + 0.0018061 Isoheptadecanoyllipoteichoic acid (n=24), linked, D-alanine substituted + 0.0018061 Isoheptadecanoyllipoteichoic acid (n=24), linked, glucose substituted + 0.27043 L-isoleucine + 0.0079397 potassium + 0.34746 L-leucine + 0.3237 L-lysine + 0.1135 L-methionine + 0.0079397 magnesium + 0.0079397 Mn2+ + 0.0079397 Menaquinone 8 + 0.0079397 NAD+ + 0.0079397 NADP+ + 0.0085871 phosphatidylethanolamine (dioctadecanoyl, n-C18:0) + 0.0085871 Phosphatidylethanolamine (14-methyl-hexadecanoyl, anteiso-C17) + 0.0085871 Phosphatidylethanolamine (15-methyl-hexadecanoyl, iso-C17) + 0.0085871 Phosphatidylglycerol (dioctadecanoyl, n-C18:0) + 0.0085871 Phosphatidylglycerol (14-methyl-hexadecanoyl, anteiso-C17) + 0.0085871 Phosphatidylglycerol (15-methyl-hexadecanoyl, iso-C17) + 0.17619 L-phenylalanine + 0.0079397 Protoheme + 0.16103 L-proline + Protein biosynthesis + 0.0079397 Putrescine + 0.0079397 Pyridoxal 5-phosphate + 0.0079397 Ubiquinone-8 + 0.0079397 Riboflavin + RNA transcription + 0.21675 L-serine + 0.0079397 Siroheme + 0.0079397 sulfate + 0.0079397 Spermidine + 0.0018061 Stearoyllipoteichoic acid (n=24), linked, unsubstituted + 0.0018061 Stearoyllipoteichoic acid (n=24), linked, N-acetyl-D-glucosamine + 0.0018061 Stearoyllipoteichoic acid (n=24), linked, D-alanine substituted + 0.0018061 Stearoyllipoteichoic acid (n=24), linked, glucose substituted + 0.0018061 minor teichoic acid (acetylgalactosamine glucose phosphate, n=30) + 0.0079397 5,6,7,8-Tetrahydrofolate + 0.0079397 Thiamine diphosphate + 0.18684 L-threonine + 0.054496 L-tryptophan + 0.11104 L-tyrosine + 0.0018061 Undecaprenyl diphosphate + 0.028225 UTP + 0.30772 L-valine + 0.0079397 Zinc → 0.0072242 Peptidoglycan polymer (n-1 subunits) + 41.257 ADP + 0.0079397 apoprotein + Produced biomass + 0.0079397 Cobinamide + 0.0079397 5,6-Dimethylbenzimidazole + 45.354 H2O + 41.2491 phosphate + 0.18489 Diphosphate  (cytosol)

Genes: Candidatus_Borkfalki_ceftriaxoniphila_HDS1380.RAST.CDS.2080, Candidatus_Borkfalki_ceftriaxoniphila_HDS1380.RAST.CDS.2079, Candidatus_Borkfalki_ceftriaxoniphila_HDS1380.RAST.CDS.2076, Candidatus_Borkfalki_ceftriaxoniphila_HDS1380.RAST.CDS.2077, Candidatus_Borkfalki_ceftriaxoniphila_HDS1380.RAST.CDS.2078